Organism: Punica granatum
Source: MapMan bin assignment (PLAZA 5.0)

Protein (11):
PGR142G1252, PGR142G1444, PGR031G2795, PGR142G4457, PGR042G2225, PGR031G1476, PGR042G3036, PGR031G3320, PGR031G3948, PGR042G3814, PGR044G2020

Tubulae formation factor (2):
PGR102G2653, PGR102G2918

Regulatory E3 ubiquitin protein ligase (1):
PGR044G0019

Body formation factor (2):
PGR004G0248, PGR031G3085

MapMan bin: Cell cycle organisation > cytokinesis > endoplasmic reticulum (ER) reorganisation
Identifier: 13.4.5
Parent bin: Cell cycle organisation > cytokinesis
Child terms with annotated genes: Cell cycle organisation > cytokinesis > endoplasmic reticulum (ER) reorganisation > ER-associated protein (Reticulon) (11); Cell cycle organisation > cytokinesis > endoplasmic reticulum (ER) reorganisation > ER tubulae formation factor (RHD3/RL) (2); Cell cycle organisation > cytokinesis > endoplasmic reticulum (ER) reorganisation > regulatory E3 ubiquitin protein ligase (LUNAPARK) (1); Cell cycle organisation > cytokinesis > endoplasmic reticulum (ER) reorganisation > ER body formation factor (NAIP) (2)
